Peroxisome - Pseudomonas fitomaticsae
KEGG pathway pfit04146
Organism: Pseudomonas fitomaticsae (Prokaryotes > Bacteria > other Gammaproteobacteria > Pseudomonas)
The steps and any description are KEGG's general ones. This genome's genes are matched to them by orthology.
Class: Cellular Processes > Transport and catabolism

Genes
KJY40_22795: CoA transferase [K01796; EC 5.1.99.4]
KJY40_22645: AMP-binding protein [K01897; EC 6.2.1.3]
fadD1 (KJY40_23365): long-chain-fatty-acid--CoA ligase FadD1 [K01897; EC 6.2.1.3]
fadD2 (KJY40_23370): long-chain-fatty-acid--CoA ligase FadD2 [K01897; EC 6.2.1.3]
nudC (KJY40_15690): NAD(+) diphosphatase [K03426; EC 3.6.1.22]
KJY40_04740: FAD-binding oxidoreductase [K00803; EC 2.5.1.26]
icd (KJY40_18540): NADP-dependent isocitrate dehydrogenase [K00031; EC 1.1.1.42]
KJY40_18545: NADP-dependent isocitrate dehydrogenase [K00031; EC 1.1.1.42]
KJY40_07735: hydroxymethylglutaryl-CoA lyase [K01640; EC 4.1.3.4]
KJY40_18835: hydroxymethylglutaryl-CoA lyase [K01640; EC 4.1.3.4]
katE (KJY40_01300): catalase HPII [K03781; EC 1.11.1.6]
KJY40_13075: catalase [K03781; EC 1.11.1.6]
KJY40_13490: catalase family peroxidase [K03781; EC 1.11.1.6]
KJY40_18895: catalase family peroxidase [K03781; EC 1.11.1.6]
katB (KJY40_26175): catalase KatB [K03781; EC 1.11.1.6]
KJY40_27070: catalase [K03781; EC 1.11.1.6]
KJY40_05405: superoxide dismutase [K04564; EC 1.15.1.1]
KJY40_24060: superoxide dismutase [Fe] [K04564; EC 1.15.1.1]
